Organism: Pseudoalteromonas piscicida. Proteins placed by automatic annotation (unreviewed entries).

Sub-pathway: CDP-diacylglycerol from sn-glycerol 3-phosphate
Step 2 of 3: 1-acylglycerol-3-phosphate O-acyltransferase (EC 2.3.1.51). Genes: CEX98_21200 (A0A2A5JK11)
  a 1-acyl-sn-glycero-3-phosphate + an acyl-CoA = a 1,2-diacyl-sn-glycero-3-phosphate + CoA [RHEA:19709]
Step 3 of 3: phosphatidate cytidylyltransferase (EC 2.7.7.41). Genes: CEX98_06080 (A0A2A5JT43)
  a 1,2-diacyl-sn-glycero-3-phosphate + CTP + H(+) = a CDP-1,2-diacyl-sn-glycerol + diphosphate [RHEA:16229]

Pathway: CDP-diacylglycerol biosynthesis (phospholipid metabolism) in Pseudoalteromonas piscicida.
